Regulon: Cucsa.042770 targets (part 2 of 2)
Species: Cucumis sativus
Database: PlantRegMap
Method: promoter scan with the factor's binding motif, no further support

Genes with the motif in their promoter, continued:
Cucsa.184050, Cucsa.184270, Cucsa.184310, Cucsa.184340, Cucsa.184410, Cucsa.184610, Cucsa.184660, Cucsa.184740, Cucsa.184770, Cucsa.185080, Cucsa.185090, Cucsa.185350, Cucsa.185440, Cucsa.185480, Cucsa.185490, Cucsa.185570, Cucsa.185610, Cucsa.185630, Cucsa.185660, Cucsa.185690, Cucsa.185780, Cucsa.185790, Cucsa.185830, Cucsa.185840, Cucsa.185870,
Cucsa.185930, Cucsa.186170, Cucsa.186410, Cucsa.186810, Cucsa.187210, Cucsa.187470, Cucsa.187500, Cucsa.188130, Cucsa.188140, Cucsa.188390, Cucsa.188600, Cucsa.188640, Cucsa.188900, Cucsa.189330, Cucsa.189360, Cucsa.189370, Cucsa.189490, Cucsa.190200, Cucsa.191000, Cucsa.191200, Cucsa.191640, Cucsa.191660, Cucsa.192090, Cucsa.192100, Cucsa.192150,
Cucsa.192160, Cucsa.192220, Cucsa.192280, Cucsa.192320, Cucsa.192410, Cucsa.192490, Cucsa.192520, Cucsa.192630, Cucsa.192640, Cucsa.192680, Cucsa.192690, Cucsa.192720, Cucsa.193020, Cucsa.193050, Cucsa.193060, Cucsa.193110, Cucsa.193240, Cucsa.193250, Cucsa.193260, Cucsa.193300, Cucsa.193310, Cucsa.193340, Cucsa.193380, Cucsa.193860, Cucsa.193870,
Cucsa.193920, Cucsa.194020, Cucsa.194050, Cucsa.194070, Cucsa.194100, Cucsa.194210, Cucsa.194260, Cucsa.194310, Cucsa.194320, Cucsa.194400, Cucsa.195000, Cucsa.195130, Cucsa.195140, Cucsa.195160, Cucsa.195180, Cucsa.195190, Cucsa.195210, Cucsa.195420, Cucsa.195790, Cucsa.196220, Cucsa.196230, Cucsa.196240, Cucsa.196430, Cucsa.196450, Cucsa.196500,
Cucsa.196510, Cucsa.196700, Cucsa.196750, Cucsa.196760, Cucsa.196910, Cucsa.196940, Cucsa.197050, Cucsa.197100, Cucsa.197170, Cucsa.197190, Cucsa.197200, Cucsa.197210, Cucsa.197260, Cucsa.197310, Cucsa.197320, Cucsa.197390, Cucsa.197440, Cucsa.197460, Cucsa.197560, Cucsa.197630, Cucsa.197640, Cucsa.197650, Cucsa.197870, Cucsa.197910, Cucsa.197950,
Cucsa.197960, Cucsa.197990, Cucsa.198030, Cucsa.198140, Cucsa.198150, Cucsa.198180, Cucsa.198250, Cucsa.198320, Cucsa.198330, Cucsa.198490, Cucsa.198520, Cucsa.198530, Cucsa.198560, Cucsa.198600, Cucsa.198740, Cucsa.198760, Cucsa.198820, Cucsa.198830, Cucsa.198840, Cucsa.198930, Cucsa.199030, Cucsa.199050, Cucsa.199060, Cucsa.199120, Cucsa.199790,
Cucsa.199810, Cucsa.199880, Cucsa.199890, Cucsa.199970, Cucsa.200010, Cucsa.200040, Cucsa.200050, Cucsa.200130, Cucsa.200140, Cucsa.200200, Cucsa.200210, Cucsa.200240, Cucsa.200260, Cucsa.200270, Cucsa.200320, Cucsa.200330, Cucsa.200380, Cucsa.200410, Cucsa.200420, Cucsa.200440, Cucsa.200450, Cucsa.200460, Cucsa.201150, Cucsa.201260, Cucsa.201320,
Cucsa.201350, Cucsa.201360, Cucsa.201390, Cucsa.201470, Cucsa.201710, Cucsa.201790, Cucsa.201860, Cucsa.201930, Cucsa.201940, Cucsa.202030, Cucsa.202050, Cucsa.202170, Cucsa.202180, Cucsa.202210, Cucsa.202280, Cucsa.202290, Cucsa.202300, Cucsa.202440, Cucsa.202470, Cucsa.202490, Cucsa.202520, Cucsa.202580, Cucsa.202590, Cucsa.202790, Cucsa.203600,
Cucsa.204830, Cucsa.204920, Cucsa.204990, Cucsa.205070, Cucsa.205090, Cucsa.205100, Cucsa.205120, Cucsa.205180, Cucsa.205190, Cucsa.205200, Cucsa.205240, Cucsa.205290, Cucsa.205340, Cucsa.205350, Cucsa.205370, Cucsa.205470, Cucsa.205490, Cucsa.205500, Cucsa.205520, Cucsa.205580, Cucsa.205590, Cucsa.205600, Cucsa.205610, Cucsa.205620, Cucsa.205710,
Cucsa.205720, Cucsa.205730, Cucsa.206000, Cucsa.206200, Cucsa.206400, Cucsa.206600, Cucsa.206810, Cucsa.206820, Cucsa.207250, Cucsa.207290, Cucsa.207320, Cucsa.207390, Cucsa.207400, Cucsa.207430, Cucsa.207480, Cucsa.207520, Cucsa.207630, Cucsa.207660, Cucsa.207730, Cucsa.208330, Cucsa.209350, Cucsa.209370, Cucsa.209570, Cucsa.210980, Cucsa.211400,
Cucsa.211800, Cucsa.212000, Cucsa.212260, Cucsa.212290, Cucsa.212380, Cucsa.212440, Cucsa.212470, Cucsa.212580, Cucsa.212640, Cucsa.212650, Cucsa.212660, Cucsa.212740, Cucsa.212860, Cucsa.212960, Cucsa.213110, Cucsa.213120, Cucsa.213240, Cucsa.213250, Cucsa.213300, Cucsa.213310, Cucsa.213350, Cucsa.213370, Cucsa.213460, Cucsa.213560, Cucsa.213570,
Cucsa.213580, Cucsa.213590, Cucsa.213600, Cucsa.213650, Cucsa.213660, Cucsa.213740, Cucsa.213750, Cucsa.213780, Cucsa.213810, Cucsa.213860, Cucsa.214060, Cucsa.215300, Cucsa.215330, Cucsa.216330, Cucsa.216930, Cucsa.217770, Cucsa.217800, Cucsa.217940, Cucsa.217950, Cucsa.218110, Cucsa.218150, Cucsa.218180, Cucsa.218190, Cucsa.218310, Cucsa.218420,
Cucsa.218430, Cucsa.218440, Cucsa.218570, Cucsa.218610, Cucsa.218620, Cucsa.218660, Cucsa.218720, Cucsa.218770, Cucsa.218790, Cucsa.218940, Cucsa.218960, Cucsa.219030, Cucsa.219050, Cucsa.219080, Cucsa.219090, Cucsa.219140, Cucsa.219150, Cucsa.219160, Cucsa.219200, Cucsa.219250, Cucsa.219290, Cucsa.219410, Cucsa.219510, Cucsa.219520, Cucsa.219560,
Cucsa.219590, Cucsa.219650, Cucsa.219660, Cucsa.219730, Cucsa.219740, Cucsa.219800, Cucsa.219890, Cucsa.219950, Cucsa.219970, Cucsa.220020, Cucsa.220100, Cucsa.220150, Cucsa.220250, Cucsa.221820, Cucsa.222220, Cucsa.222620, Cucsa.222820, Cucsa.223220, Cucsa.223420, Cucsa.225270, Cucsa.225470, Cucsa.226470, Cucsa.226870, Cucsa.226900, Cucsa.226920,
Cucsa.227400, Cucsa.228020, Cucsa.228140, Cucsa.228210, Cucsa.228240, Cucsa.228330, Cucsa.228370, Cucsa.228390, Cucsa.228410, Cucsa.228800, Cucsa.229240, Cucsa.229250, Cucsa.229270, Cucsa.229470, Cucsa.229670, Cucsa.230510, Cucsa.230790, Cucsa.231800, Cucsa.231830, Cucsa.231860, Cucsa.231890, Cucsa.231900, Cucsa.231910, Cucsa.231980, Cucsa.231990,
Cucsa.232020, Cucsa.232060, Cucsa.232140, Cucsa.232180, Cucsa.232300, Cucsa.232330, Cucsa.232340, Cucsa.232370, Cucsa.232430, Cucsa.232440, Cucsa.232460, Cucsa.232470, Cucsa.232510, Cucsa.232550, Cucsa.232600, Cucsa.232640, Cucsa.232650, Cucsa.232720, Cucsa.232860, Cucsa.232870, Cucsa.232930, Cucsa.233160, Cucsa.234040, Cucsa.234050, Cucsa.234120,
Cucsa.234150, Cucsa.234170, Cucsa.234180, Cucsa.234370, Cucsa.234380, Cucsa.235530, Cucsa.235550, Cucsa.235570, Cucsa.235590, Cucsa.235680, Cucsa.235710, Cucsa.235790, Cucsa.235800, Cucsa.235840, Cucsa.236050, Cucsa.236060, Cucsa.236070, Cucsa.236110, Cucsa.236150, Cucsa.236170, Cucsa.236480, Cucsa.236490, Cucsa.236510, Cucsa.236590, Cucsa.236610,
Cucsa.236880, Cucsa.236910, Cucsa.236960, Cucsa.236970, Cucsa.236990, Cucsa.237030, Cucsa.237080, Cucsa.237230, Cucsa.237320, Cucsa.237330, Cucsa.237350, Cucsa.237440, Cucsa.237460, Cucsa.237610, Cucsa.237650, Cucsa.237670, Cucsa.237820, Cucsa.237880, Cucsa.237900, Cucsa.238060, Cucsa.238090, Cucsa.238100, Cucsa.238190, Cucsa.238210, Cucsa.238230,
Cucsa.238460, Cucsa.238490, Cucsa.239180, Cucsa.239250, Cucsa.239300, Cucsa.239340, Cucsa.239420, Cucsa.239450, Cucsa.239460, Cucsa.239470, Cucsa.239490, Cucsa.239550, Cucsa.239620, Cucsa.239670, Cucsa.239690, Cucsa.239700, Cucsa.239720, Cucsa.239740, Cucsa.239840, Cucsa.239900, Cucsa.239910, Cucsa.240160, Cucsa.240470, Cucsa.240520, Cucsa.240540,
Cucsa.240560, Cucsa.240600, Cucsa.240640, Cucsa.240660, Cucsa.240730, Cucsa.240740, Cucsa.240760, Cucsa.240780, Cucsa.240830, Cucsa.240850, Cucsa.240880, Cucsa.240910, Cucsa.240940, Cucsa.240990, Cucsa.241100, Cucsa.241130, Cucsa.241260, Cucsa.241280, Cucsa.241310, Cucsa.241320, Cucsa.241360, Cucsa.241410, Cucsa.241440, Cucsa.241530, Cucsa.241540,
Cucsa.241570, Cucsa.241590, Cucsa.241600, Cucsa.241660, Cucsa.241710, Cucsa.241720, Cucsa.241730, Cucsa.241740, Cucsa.241750, Cucsa.241860, Cucsa.241940, Cucsa.241960, Cucsa.242000, Cucsa.242010, Cucsa.242130, Cucsa.242140, Cucsa.242170, Cucsa.242220, Cucsa.242240, Cucsa.242380, Cucsa.242390, Cucsa.242470, Cucsa.242490, Cucsa.242500, Cucsa.242560,
Cucsa.242590, Cucsa.242610, Cucsa.242650, Cucsa.242670, Cucsa.242690, Cucsa.242700, Cucsa.242710, Cucsa.242720, Cucsa.242730, Cucsa.242750, Cucsa.242770, Cucsa.242950, Cucsa.243790, Cucsa.244220, Cucsa.244280, Cucsa.244290, Cucsa.244320, Cucsa.244330, Cucsa.244370, Cucsa.244430, Cucsa.244480, Cucsa.244490, Cucsa.244500, Cucsa.244510, Cucsa.244550,
Cucsa.244590, Cucsa.244600, Cucsa.244620, Cucsa.244640, Cucsa.244690, Cucsa.245300, Cucsa.245390, Cucsa.245460, Cucsa.245550, Cucsa.245580, Cucsa.245630, Cucsa.245670, Cucsa.245820, Cucsa.245840, Cucsa.245930, Cucsa.246950, Cucsa.247750, Cucsa.247770, Cucsa.247800, Cucsa.247850, Cucsa.247870, Cucsa.248080, Cucsa.248310, Cucsa.248440, Cucsa.248450,
Cucsa.248580, Cucsa.248840, Cucsa.248890, Cucsa.248930, Cucsa.248980, Cucsa.249010, Cucsa.249280, Cucsa.249320, Cucsa.249410, Cucsa.249860, Cucsa.249900, Cucsa.249950, Cucsa.249960, Cucsa.249970, Cucsa.249980, Cucsa.249990, Cucsa.250030, Cucsa.250080, Cucsa.250150, Cucsa.250230, Cucsa.250290, Cucsa.250300, Cucsa.250380, Cucsa.250470, Cucsa.250490,
Cucsa.250500, Cucsa.250510, Cucsa.250530, Cucsa.250570, Cucsa.250600, Cucsa.250610, Cucsa.250620, Cucsa.250640, Cucsa.250650, Cucsa.250890, Cucsa.250940, Cucsa.250960, Cucsa.251020, Cucsa.251040, Cucsa.251050, Cucsa.251080, Cucsa.251190, Cucsa.251240, Cucsa.251260, Cucsa.251290, Cucsa.251310, Cucsa.251320, Cucsa.251330, Cucsa.251350, Cucsa.251470,
Cucsa.251510, Cucsa.251520, Cucsa.251560, Cucsa.251640, Cucsa.251650, Cucsa.251690, Cucsa.251760, Cucsa.251810, Cucsa.252030, Cucsa.252060, Cucsa.252100, Cucsa.252110, Cucsa.252120, Cucsa.252130, Cucsa.252450, Cucsa.252460, Cucsa.252480, Cucsa.252560, Cucsa.252730, Cucsa.252750, Cucsa.252820, Cucsa.252830, Cucsa.252880, Cucsa.252970, Cucsa.253010,
Cucsa.253030, Cucsa.253090, Cucsa.253100, Cucsa.253200, Cucsa.253240, Cucsa.253310, Cucsa.253320, Cucsa.253340, Cucsa.253350, Cucsa.253460, Cucsa.253570, Cucsa.253620, Cucsa.253690, Cucsa.253820, Cucsa.253850, Cucsa.253910, Cucsa.253960, Cucsa.253990, Cucsa.254020, Cucsa.254030, Cucsa.254040, Cucsa.254050, Cucsa.254060, Cucsa.254080, Cucsa.254130,
Cucsa.254160, Cucsa.254170, Cucsa.254190, Cucsa.254200, Cucsa.254270, Cucsa.254320, Cucsa.254350, Cucsa.254360, Cucsa.254370, Cucsa.254380, Cucsa.254410, Cucsa.254460, Cucsa.254560, Cucsa.254590, Cucsa.254640, Cucsa.254710, Cucsa.254730, Cucsa.254740, Cucsa.254760, Cucsa.254790, Cucsa.254810, Cucsa.254820, Cucsa.254830, Cucsa.254880, Cucsa.254910,
Cucsa.254930, Cucsa.254970, Cucsa.255090, Cucsa.255160, Cucsa.255320, Cucsa.255340, Cucsa.255400, Cucsa.255430, Cucsa.255540, Cucsa.255620, Cucsa.255660, Cucsa.255680, Cucsa.255700, Cucsa.255770, Cucsa.255780, Cucsa.255820, Cucsa.255830, Cucsa.255910, Cucsa.255920, Cucsa.255930, Cucsa.256080, Cucsa.256110, Cucsa.256120, Cucsa.256180, Cucsa.256250,
Cucsa.256290, Cucsa.256340, Cucsa.256350, Cucsa.256420, Cucsa.256470, Cucsa.256510, Cucsa.256620, Cucsa.256670, Cucsa.256710, Cucsa.256740, Cucsa.256750, Cucsa.256870, Cucsa.256910, Cucsa.256960, Cucsa.256970, Cucsa.256980, Cucsa.257110, Cucsa.257160, Cucsa.257220, Cucsa.257250, Cucsa.257420, Cucsa.257430, Cucsa.257440, Cucsa.257500, Cucsa.257580,
Cucsa.257610, Cucsa.257670, Cucsa.257690, Cucsa.257720, Cucsa.257730, Cucsa.257790, Cucsa.257890, Cucsa.257950, Cucsa.258020, Cucsa.258070, Cucsa.258160, Cucsa.258180, Cucsa.258220, Cucsa.258240, Cucsa.258410, Cucsa.258480, Cucsa.258520, Cucsa.258540, Cucsa.258690, Cucsa.258730, Cucsa.258740, Cucsa.258790, Cucsa.258800, Cucsa.258810, Cucsa.258830,
Cucsa.258840, Cucsa.258880, Cucsa.258900, Cucsa.258920, Cucsa.258940, Cucsa.259010, Cucsa.259050, Cucsa.259150, Cucsa.259160, Cucsa.259220, Cucsa.259280, Cucsa.259360, Cucsa.259380, Cucsa.259410, Cucsa.259500, Cucsa.259530, Cucsa.259570, Cucsa.259580, Cucsa.259720, Cucsa.259790, Cucsa.259800, Cucsa.259820, Cucsa.259860, Cucsa.259950, Cucsa.259980,
Cucsa.260020, Cucsa.260130, Cucsa.260230, Cucsa.260470, Cucsa.261770, Cucsa.261980, Cucsa.263420, Cucsa.263500, Cucsa.263960, Cucsa.263990, Cucsa.264040, Cucsa.264060, Cucsa.264740, Cucsa.264750, Cucsa.264770, Cucsa.265840, Cucsa.265870, Cucsa.265890, Cucsa.265900, Cucsa.265920, Cucsa.266070, Cucsa.266080, Cucsa.266090, Cucsa.266220, Cucsa.266230,
Cucsa.266320, Cucsa.266330, Cucsa.268950, Cucsa.271070, Cucsa.271120, Cucsa.271170, Cucsa.271190, Cucsa.271220, Cucsa.271310, Cucsa.271330, Cucsa.271370, Cucsa.271400, Cucsa.271420, Cucsa.271460, Cucsa.271520, Cucsa.271530, Cucsa.271630, Cucsa.271710, Cucsa.271750, Cucsa.271800, Cucsa.271850, Cucsa.271870, Cucsa.271930, Cucsa.272030, Cucsa.272060,
Cucsa.272080, Cucsa.272180, Cucsa.272190, Cucsa.272210, Cucsa.272230, Cucsa.272240, Cucsa.272250, Cucsa.272290, Cucsa.272320, Cucsa.272390, Cucsa.272420, Cucsa.272440, Cucsa.272470, Cucsa.272510, Cucsa.272540, Cucsa.272560, Cucsa.272570, Cucsa.273000, Cucsa.273180, Cucsa.273220, Cucsa.273230, Cucsa.273250, Cucsa.273260, Cucsa.273270, Cucsa.273280,
Cucsa.273290, Cucsa.273380, Cucsa.273410, Cucsa.273440, Cucsa.273460, Cucsa.273520, Cucsa.273530, Cucsa.273540, Cucsa.273560, Cucsa.273590, Cucsa.273650, Cucsa.273930, Cucsa.274390, Cucsa.274400, Cucsa.274420, Cucsa.274750, Cucsa.275210, Cucsa.275240, Cucsa.275410, Cucsa.275490, Cucsa.275640, Cucsa.275700, Cucsa.275710, Cucsa.276260, Cucsa.276280,
Cucsa.277230, Cucsa.277310, Cucsa.277350, Cucsa.277670, Cucsa.277790, Cucsa.278220, Cucsa.278240.2, Cucsa.278540, Cucsa.279000, Cucsa.279490, Cucsa.280190, Cucsa.280230, Cucsa.280250, Cucsa.280290, Cucsa.280320, Cucsa.280390, Cucsa.280420, Cucsa.280450, Cucsa.280500, Cucsa.280520, Cucsa.280610, Cucsa.280620, Cucsa.280640, Cucsa.280690, Cucsa.280710,
Cucsa.280770, Cucsa.280810, Cucsa.280820, Cucsa.280890, Cucsa.280900, Cucsa.280970, Cucsa.280990, Cucsa.281110, Cucsa.281410, Cucsa.281470, Cucsa.281490, Cucsa.281540, Cucsa.281910, Cucsa.281980, Cucsa.282010, Cucsa.282050, Cucsa.282070, Cucsa.282130, Cucsa.282540, Cucsa.282560, Cucsa.282590, Cucsa.282690, Cucsa.282730, Cucsa.282740, Cucsa.282790,
Cucsa.282840, Cucsa.282860, Cucsa.282880, Cucsa.282930, Cucsa.282940, Cucsa.282960, Cucsa.282970, Cucsa.283010, Cucsa.283080, Cucsa.283120, Cucsa.283190, Cucsa.283210, Cucsa.283270, Cucsa.283330, Cucsa.283370, Cucsa.283490, Cucsa.283510, Cucsa.283530, Cucsa.283550, Cucsa.283590, Cucsa.283620, Cucsa.283670, Cucsa.283730, Cucsa.283750, Cucsa.283770,
Cucsa.283790, Cucsa.283800, Cucsa.283810, Cucsa.283870, Cucsa.283950, Cucsa.283990, Cucsa.284020, Cucsa.284120, Cucsa.284140, Cucsa.284160, Cucsa.284230, Cucsa.284420, Cucsa.284470, Cucsa.284540, Cucsa.284600, Cucsa.284650, Cucsa.284780, Cucsa.284920, Cucsa.285070, Cucsa.285080, Cucsa.285090, Cucsa.285120, Cucsa.285190, Cucsa.285200, Cucsa.285220,
Cucsa.285240, Cucsa.285260, Cucsa.285350, Cucsa.285370, Cucsa.285410, Cucsa.285450, Cucsa.285530, Cucsa.285590, Cucsa.285620, Cucsa.285670, Cucsa.285800, Cucsa.285840, Cucsa.286020, Cucsa.286060, Cucsa.286070, Cucsa.286090, Cucsa.286170, Cucsa.286210, Cucsa.286220, Cucsa.286230, Cucsa.286270, Cucsa.286280, Cucsa.286340, Cucsa.286360, Cucsa.286400,
Cucsa.286460, Cucsa.286470, Cucsa.286480, Cucsa.286530, Cucsa.286550, Cucsa.286630, Cucsa.286770, Cucsa.288580, Cucsa.288770, Cucsa.288780, Cucsa.288860, Cucsa.288880, Cucsa.289040, Cucsa.289060, Cucsa.291270, Cucsa.291580, Cucsa.291630, Cucsa.291680, Cucsa.291770, Cucsa.291780, Cucsa.291790, Cucsa.291900, Cucsa.292660, Cucsa.293490, Cucsa.293980,
Cucsa.295030, Cucsa.295050, Cucsa.295070, Cucsa.295090, Cucsa.295150, Cucsa.296050, Cucsa.296080, Cucsa.297510, Cucsa.297720, Cucsa.297940, Cucsa.298360, Cucsa.298370, Cucsa.298420, Cucsa.298460, Cucsa.298480, Cucsa.298540, Cucsa.299450, Cucsa.299470, Cucsa.299560, Cucsa.299640, Cucsa.299650, Cucsa.299700, Cucsa.299710, Cucsa.299780, Cucsa.299790,
Cucsa.300060, Cucsa.300540, Cucsa.300630, Cucsa.300640, Cucsa.300650, Cucsa.300700, Cucsa.300710, Cucsa.300810, Cucsa.301090, Cucsa.301790, Cucsa.301820, Cucsa.301860, Cucsa.301900, Cucsa.301910, Cucsa.301940, Cucsa.302070, Cucsa.302140, Cucsa.302150, Cucsa.302160, Cucsa.302330, Cucsa.302440, Cucsa.302480, Cucsa.302530, Cucsa.302700, Cucsa.302730,
Cucsa.302820, Cucsa.302830, Cucsa.302960, Cucsa.302970, Cucsa.303030, Cucsa.303040, Cucsa.303210, Cucsa.303230, Cucsa.303260, Cucsa.303360, Cucsa.303380, Cucsa.303390, Cucsa.303410, Cucsa.303430, Cucsa.303440, Cucsa.303580, Cucsa.303600, Cucsa.303660, Cucsa.303730, Cucsa.303740, Cucsa.303790, Cucsa.304100, Cucsa.304170, Cucsa.304190, Cucsa.304210,
Cucsa.304220, Cucsa.304230, Cucsa.304730, Cucsa.305140, Cucsa.305380, Cucsa.306030, Cucsa.306440, Cucsa.306560, Cucsa.306610, Cucsa.306820, Cucsa.306830, Cucsa.306840, Cucsa.306850, Cucsa.306940, Cucsa.307050, Cucsa.307060, Cucsa.307120, Cucsa.307130, Cucsa.307160, Cucsa.307190, Cucsa.307240, Cucsa.307330, Cucsa.307360, Cucsa.307370, Cucsa.307420,
Cucsa.307440, Cucsa.307450, Cucsa.307490, Cucsa.307500, Cucsa.307540, Cucsa.307780, Cucsa.307870, Cucsa.307920, Cucsa.307970, Cucsa.308020, Cucsa.308040, Cucsa.308060, Cucsa.308070, Cucsa.308150, Cucsa.308160, Cucsa.308170, Cucsa.308190, Cucsa.308290, Cucsa.308400, Cucsa.308430, Cucsa.308450, Cucsa.308460, Cucsa.308470, Cucsa.308480, Cucsa.308510,
Cucsa.308520, Cucsa.308530, Cucsa.308540, Cucsa.308580, Cucsa.308590, Cucsa.308620, Cucsa.308630, Cucsa.308810, Cucsa.308870, Cucsa.308890, Cucsa.308900, Cucsa.308940, Cucsa.309000, Cucsa.309070, Cucsa.309270, Cucsa.309400, Cucsa.309470, Cucsa.310170, Cucsa.310450, Cucsa.310460, Cucsa.310470, Cucsa.310510, Cucsa.310530, Cucsa.310590, Cucsa.310660,
Cucsa.310700, Cucsa.310770, Cucsa.310780, Cucsa.310830, Cucsa.310840, Cucsa.310880, Cucsa.310890, Cucsa.310930, Cucsa.310970, Cucsa.310990, Cucsa.311030, Cucsa.311040, Cucsa.311050, Cucsa.311060, Cucsa.311130, Cucsa.311230, Cucsa.311240, Cucsa.311370, Cucsa.311450, Cucsa.311470, Cucsa.311560, Cucsa.311570, Cucsa.311600, Cucsa.311650, Cucsa.311670,
Cucsa.311740, Cucsa.311870, Cucsa.311880, Cucsa.311910, Cucsa.311980, Cucsa.312010, Cucsa.312090, Cucsa.312130, Cucsa.312170, Cucsa.312180, Cucsa.312250, Cucsa.312360, Cucsa.312570, Cucsa.312580, Cucsa.312710, Cucsa.312740, Cucsa.312780, Cucsa.312910, Cucsa.312930, Cucsa.312970, Cucsa.313070, Cucsa.313090, Cucsa.313140, Cucsa.313210, Cucsa.313220,
Cucsa.313230, Cucsa.313430, Cucsa.313450, Cucsa.313600, Cucsa.313620, Cucsa.313660, Cucsa.313730, Cucsa.313820, Cucsa.313910, Cucsa.313950, Cucsa.313970, Cucsa.314010, Cucsa.314450, Cucsa.315860, Cucsa.316070, Cucsa.316100, Cucsa.316190, Cucsa.316590, Cucsa.316830, Cucsa.316900, Cucsa.317380, Cucsa.318530, Cucsa.318570, Cucsa.318640, Cucsa.318720,
Cucsa.318750, Cucsa.318820, Cucsa.318860, Cucsa.319420, Cucsa.319440, Cucsa.319470, Cucsa.319480, Cucsa.319560, Cucsa.319580, Cucsa.319610, Cucsa.319640, Cucsa.319650, Cucsa.319680, Cucsa.319810, Cucsa.319820, Cucsa.319870, Cucsa.319890, Cucsa.320160, Cucsa.320220, Cucsa.320290, Cucsa.320320, Cucsa.320350, Cucsa.320370, Cucsa.320380, Cucsa.320400,
Cucsa.320540, Cucsa.320560, Cucsa.320630, Cucsa.320640, Cucsa.320660, Cucsa.320800, Cucsa.320830, Cucsa.320850, Cucsa.320920, Cucsa.321120, Cucsa.321380, Cucsa.321410, Cucsa.321420, Cucsa.321470, Cucsa.321490, Cucsa.321500, Cucsa.321620, Cucsa.321680, Cucsa.321690, Cucsa.321700, Cucsa.321720, Cucsa.321750, Cucsa.321810, Cucsa.321820, Cucsa.321840,
Cucsa.321870, Cucsa.321890, Cucsa.321900, Cucsa.321980, Cucsa.321990, Cucsa.322010, Cucsa.322040, Cucsa.322090, Cucsa.322130, Cucsa.322200, Cucsa.322220, Cucsa.322250, Cucsa.322280, Cucsa.322290, Cucsa.322310, Cucsa.322370, Cucsa.322380, Cucsa.322410, Cucsa.322450, Cucsa.322460, Cucsa.322480, Cucsa.322530, Cucsa.322630, Cucsa.322670, Cucsa.322700,
Cucsa.322740, Cucsa.322810, Cucsa.322890, Cucsa.322900, Cucsa.322980, Cucsa.323000, Cucsa.323010, Cucsa.323050, Cucsa.323120, Cucsa.323160, Cucsa.323170, Cucsa.323240, Cucsa.323250, Cucsa.323260, Cucsa.323770, Cucsa.325210, Cucsa.325260, Cucsa.325270, Cucsa.325760, Cucsa.325770, Cucsa.325790, Cucsa.325860, Cucsa.325870, Cucsa.325880, Cucsa.325890,
Cucsa.325950, Cucsa.326000, Cucsa.326080, Cucsa.326090, Cucsa.326120, Cucsa.326630, Cucsa.326640, Cucsa.326660, Cucsa.326900, Cucsa.326910, Cucsa.327110, Cucsa.327130, Cucsa.327150, Cucsa.327400, Cucsa.327650, Cucsa.327670, Cucsa.327680, Cucsa.327690, Cucsa.327760, Cucsa.327780, Cucsa.327790, Cucsa.327800, Cucsa.327900, Cucsa.327920, Cucsa.327950,
Cucsa.328000, Cucsa.328050, Cucsa.328060, Cucsa.328150, Cucsa.328210, Cucsa.328850, Cucsa.329460, Cucsa.330280, Cucsa.330490, Cucsa.330590, Cucsa.330600, Cucsa.331850, Cucsa.331920, Cucsa.331940, Cucsa.331980, Cucsa.332050, Cucsa.332290, Cucsa.332320, Cucsa.332350, Cucsa.332360, Cucsa.332480, Cucsa.332530, Cucsa.332730, Cucsa.333400, Cucsa.333870,
Cucsa.333890, Cucsa.334150, Cucsa.334170, Cucsa.334190, Cucsa.334300, Cucsa.334570, Cucsa.334680, Cucsa.334870, Cucsa.335270, Cucsa.335470, Cucsa.335500, Cucsa.335520, Cucsa.336000, Cucsa.336830, Cucsa.336880, Cucsa.337020, Cucsa.337030, Cucsa.337090, Cucsa.337120, Cucsa.337210, Cucsa.337220, Cucsa.337240, Cucsa.337250, Cucsa.337370, Cucsa.337450,
Cucsa.337520, Cucsa.337570, Cucsa.337610, Cucsa.337780, Cucsa.337810, Cucsa.337840, Cucsa.337870, Cucsa.337980, Cucsa.338040, Cucsa.338120, Cucsa.338130, Cucsa.338200, Cucsa.338370, Cucsa.338390, Cucsa.338490, Cucsa.338560, Cucsa.338640, Cucsa.338680, Cucsa.338730, Cucsa.338770, Cucsa.338820, Cucsa.338950, Cucsa.338980, Cucsa.339000, Cucsa.339040,
Cucsa.339060, Cucsa.339120, Cucsa.339170, Cucsa.339180, Cucsa.339280, Cucsa.339320, Cucsa.339340, Cucsa.339350, Cucsa.339360, Cucsa.339380, Cucsa.339490, Cucsa.339510, Cucsa.339550.1, Cucsa.339570, Cucsa.339730, Cucsa.339800, Cucsa.339950, Cucsa.339970, Cucsa.340000, Cucsa.340010, Cucsa.340060, Cucsa.340070, Cucsa.340140, Cucsa.340260, Cucsa.340350,
Cucsa.340400, Cucsa.340410, Cucsa.340500, Cucsa.340560, Cucsa.340630, Cucsa.340760, Cucsa.340800, Cucsa.340830, Cucsa.340920, Cucsa.340970, Cucsa.341050, Cucsa.341070, Cucsa.341080, Cucsa.341090, Cucsa.341110, Cucsa.341130, Cucsa.341180, Cucsa.341260, Cucsa.341290, Cucsa.341300, Cucsa.341550, Cucsa.341560, Cucsa.341570, Cucsa.341660, Cucsa.341840,
Cucsa.341900, Cucsa.341910, Cucsa.341930, Cucsa.341950, Cucsa.341970, Cucsa.342020, Cucsa.342100, Cucsa.342110, Cucsa.342120, Cucsa.342140, Cucsa.342250, Cucsa.342270, Cucsa.342290, Cucsa.342330, Cucsa.342490, Cucsa.342520, Cucsa.342580, Cucsa.342610, Cucsa.342620, Cucsa.342800, Cucsa.342810, Cucsa.342890, Cucsa.342900, Cucsa.342970, Cucsa.343000,
Cucsa.343040, Cucsa.343120, Cucsa.343210, Cucsa.343260, Cucsa.345320, Cucsa.345750, Cucsa.345780, Cucsa.345830, Cucsa.345890, Cucsa.345920, Cucsa.345940, Cucsa.346000, Cucsa.346060, Cucsa.346070, Cucsa.348540, Cucsa.348550, Cucsa.348560, Cucsa.348570, Cucsa.348670, Cucsa.348970, Cucsa.348990, Cucsa.349050, Cucsa.349100, Cucsa.349120, Cucsa.349130,
Cucsa.349170, Cucsa.349190, Cucsa.349220, Cucsa.349250, Cucsa.349290, Cucsa.349500, Cucsa.349590, Cucsa.349650, Cucsa.349700, Cucsa.349780, Cucsa.349920, Cucsa.350550, Cucsa.350680, Cucsa.350700, Cucsa.350800, Cucsa.350940, Cucsa.351000, Cucsa.352310, Cucsa.352400, Cucsa.352440, Cucsa.352510, Cucsa.352560, Cucsa.352580, Cucsa.352630, Cucsa.352720,
Cucsa.352770, Cucsa.352830, Cucsa.352870, Cucsa.352930, Cucsa.352950, Cucsa.353020, Cucsa.353090, Cucsa.353210, Cucsa.353250, Cucsa.353290, Cucsa.353730, Cucsa.353750, Cucsa.353810, Cucsa.353900, Cucsa.353910, Cucsa.353940, Cucsa.355580, Cucsa.355590, Cucsa.355650, Cucsa.355700, Cucsa.355720, Cucsa.355910, Cucsa.355940, Cucsa.355960, Cucsa.355980,
Cucsa.356030, Cucsa.356230, Cucsa.356300, Cucsa.356430, Cucsa.356650, Cucsa.356680, Cucsa.356710, Cucsa.356740, Cucsa.356830, Cucsa.357230, Cucsa.357280, Cucsa.357340, Cucsa.357360, Cucsa.357470, Cucsa.357480, Cucsa.357510, Cucsa.357530, Cucsa.357540, Cucsa.358520, Cucsa.358530, Cucsa.358600, Cucsa.358620, Cucsa.358650, Cucsa.358660, Cucsa.358680,
Cucsa.358690, Cucsa.358960, Cucsa.359030, Cucsa.359070, Cucsa.359120, Cucsa.359220, Cucsa.359260, Cucsa.359320, Cucsa.359330, Cucsa.359350, Cucsa.359470, Cucsa.359530, Cucsa.359540, Cucsa.359560, Cucsa.359650, Cucsa.359670, Cucsa.359680, Cucsa.359700, Cucsa.359780, Cucsa.359810, Cucsa.360020, Cucsa.360080, Cucsa.360230, Cucsa.360260, Cucsa.360350,
Cucsa.360380, Cucsa.360410, Cucsa.360480, Cucsa.360530, Cucsa.360550, Cucsa.360630, Cucsa.360640, Cucsa.360800, Cucsa.360940, Cucsa.361010, Cucsa.361060, Cucsa.361070, Cucsa.361200, Cucsa.361410, Cucsa.361610, Cucsa.362050, Cucsa.362130, Cucsa.362140, Cucsa.362270, Cucsa.362350, Cucsa.362380, Cucsa.362390, Cucsa.362430, Cucsa.362510, Cucsa.362520,
Cucsa.362530, Cucsa.362560, Cucsa.362650, Cucsa.362740, Cucsa.362820, Cucsa.362840, Cucsa.362870, Cucsa.362920, Cucsa.362930, Cucsa.362940, Cucsa.362960, Cucsa.363020, Cucsa.363070, Cucsa.363260, Cucsa.363480, Cucsa.363490, Cucsa.363530, Cucsa.363770, Cucsa.363870, Cucsa.363990, Cucsa.364020, Cucsa.364040, Cucsa.364050, Cucsa.364070, Cucsa.364140,
Cucsa.364160, Cucsa.364230, Cucsa.364250, Cucsa.364340, Cucsa.364430, Cucsa.364640, Cucsa.364800, Cucsa.364830, Cucsa.364900, Cucsa.364910, Cucsa.364960, Cucsa.364970, Cucsa.365000, Cucsa.365050, Cucsa.365210, Cucsa.365240, Cucsa.365350, Cucsa.365450, Cucsa.365470, Cucsa.365580, Cucsa.365610, Cucsa.365620, Cucsa.365670, Cucsa.365680, Cucsa.365690,
Cucsa.365770, Cucsa.365820, Cucsa.365830, Cucsa.365850, Cucsa.365910, Cucsa.365950, Cucsa.365960, Cucsa.366400, Cucsa.366420, Cucsa.366430, Cucsa.366480, Cucsa.366490, Cucsa.366530, Cucsa.366550, Cucsa.366560, Cucsa.366600, Cucsa.366780, Cucsa.366790, Cucsa.366820, Cucsa.366860, Cucsa.367010, Cucsa.367050, Cucsa.367100, Cucsa.367150, Cucsa.367180,
Cucsa.367210, Cucsa.367220, Cucsa.367260, Cucsa.367270, Cucsa.368350, Cucsa.368380, Cucsa.368530, Cucsa.368550, Cucsa.368560, Cucsa.368590, Cucsa.368630, Cucsa.368710, Cucsa.368920, Cucsa.370340, Cucsa.370350, Cucsa.370400, Cucsa.370410, Cucsa.370500, Cucsa.370590, Cucsa.370610, Cucsa.370810, Cucsa.372760, Cucsa.372770, Cucsa.372780, Cucsa.373350,
Cucsa.373370, Cucsa.373430, Cucsa.373440.1, Cucsa.374110, Cucsa.374190, Cucsa.374220, Cucsa.374310, Cucsa.374390, Cucsa.374420, Cucsa.374670, Cucsa.374680, Cucsa.374690, Cucsa.375260, Cucsa.375290, Cucsa.375350, Cucsa.375430, Cucsa.375480, Cucsa.377320, Cucsa.377330, Cucsa.377360, Cucsa.377750, Cucsa.377800, Cucsa.377880, Cucsa.377940, Cucsa.377950,
Cucsa.377960, Cucsa.377970, Cucsa.378390, Cucsa.378430, Cucsa.378470, Cucsa.378480, Cucsa.378540, Cucsa.378550, Cucsa.378560, Cucsa.378640, Cucsa.378660, Cucsa.378680, Cucsa.378720, Cucsa.378730, Cucsa.378890, Cucsa.378930, Cucsa.378960, Cucsa.379640, Cucsa.379730, Cucsa.379790, Cucsa.379840, Cucsa.379860, Cucsa.379890, Cucsa.379910, Cucsa.379950,
Cucsa.380590, Cucsa.380880, Cucsa.381290, Cucsa.381310, Cucsa.381340, Cucsa.381800, Cucsa.381860, Cucsa.381890, Cucsa.381900, Cucsa.382010, Cucsa.382140, Cucsa.382180, Cucsa.382210, Cucsa.382430, Cucsa.383050, Cucsa.383190, Cucsa.383290, Cucsa.383350, Cucsa.383510, Cucsa.383580, Cucsa.383610, Cucsa.383690, Cucsa.383750, Cucsa.383760, Cucsa.383830,
Cucsa.383890, Cucsa.384710, Cucsa.384720, Cucsa.384860, Cucsa.385010, Cucsa.385070, Cucsa.385240, Cucsa.385250, Cucsa.385310, Cucsa.385350, Cucsa.385380, Cucsa.385480, Cucsa.385520, Cucsa.385620, Cucsa.385650, Cucsa.385670, Cucsa.385720, Cucsa.385730, Cucsa.385750, Cucsa.385780, Cucsa.385800, Cucsa.385840, Cucsa.385890, Cucsa.386000, Cucsa.386030,
Cucsa.386110, Cucsa.386120, Cucsa.386630, Cucsa.386660, Cucsa.386670, Cucsa.386690, Cucsa.386710, Cucsa.386730, Cucsa.386810, Cucsa.386820, Cucsa.386830, Cucsa.386840, Cucsa.386850, Cucsa.387750, Cucsa.388040, Cucsa.388080, Cucsa.388280, Cucsa.388310, Cucsa.388360, Cucsa.388420, Cucsa.388430, Cucsa.388470, Cucsa.388510, Cucsa.388630, Cucsa.388740,
Cucsa.390890, Cucsa.391500, Cucsa.391510, Cucsa.391610, Cucsa.391640, Cucsa.391750, Cucsa.391760, Cucsa.391790, Cucsa.391890, Cucsa.391910, Cucsa.392050, Cucsa.392070, Cucsa.392110, Cucsa.392150, Cucsa.392180, Cucsa.392420, Cucsa.392470, Cucsa.392530, Cucsa.392770, Cucsa.393860, Cucsa.393990, Cucsa.394080, Cucsa.394150, Cucsa.394180, Cucsa.394320,
Cucsa.394360, Cucsa.394470, Cucsa.394520, Cucsa.394690, Cucsa.394710, Cucsa.394750, Cucsa.394760, Cucsa.394920, Cucsa.394940, Cucsa.394980, Cucsa.395040, Cucsa.395100, Cucsa.395290, Cucsa.395320, Cucsa.395380, Cucsa.395590, Cucsa.395600, Cucsa.395640, Cucsa.395710, Cucsa.395760, Cucsa.395800, Cucsa.395860, Cucsa.395950, Cucsa.396030, Cucsa.396050,
Cucsa.396060, Cucsa.397160, Cucsa.397210, Cucsa.397270, Cucsa.397290, Cucsa.397300, Cucsa.397320, Cucsa.397400, Cucsa.397620, Cucsa.397630, Cucsa.397780, Cucsa.397850, Cucsa.397880, Cucsa.397900, Cucsa.397930, Cucsa.397960, Cucsa.398050, Cucsa.398210, Cucsa.398240, Cucsa.398290, Cucsa.398300, Cucsa.398770, Cucsa.399980, Cucsa.399990
